A KEGG organism pathway
Organism: Solibaculum mannosilyticum (Prokaryotes > Bacteria > Clostridia > Solibaculum)
Derived from the reference map by orthology, which does not show that the pathway is active here.
Only part of this genome's gene assignments is listed here.

Genes
cysE (C12CBH8_01500): serine O-acetyltransferase [K00640; EC 2.3.1.30]

This pathway is Exopolysaccharide biosynthesis - Solibaculum mannosilyticum.
KEGG pathway sman00543
Class: Metabolism > Glycan biosynthesis and metabolism
